Mannose/Mannitol, Fructose and Sorbose/Sorbitol metabolism in Aspergillus oryzae
Subsystem of pAo (panAsp-GEM), a genome-scale metabolic model of Aspergillus oryzae. It holds 16 reactions and 21 genes.

1. D-Sorbitol dehydrogenase (acceptor) (r285), EC 1.1.99.21
   NADH + L-sorbose => NAD(+) + D-sorbitol  (cytoplasm)
   Genes: cluster_6140

2. Mannitol-1-phosphate dehydrogenase (r295), EC 1.1.1.17
   D-mannitol 1-phosphate + NAD(+) <=> beta-D-fructofuranose 6-phosphate + NADH  (cytoplasm)
   Genes: cluster_10915

3. Mannose-6-phosphate isomerase (r286), EC 5.3.1.8
   D-mannose 6-phosphate <=> beta-D-fructofuranose 6-phosphate  (cytoplasm)
   Genes: cluster_3802 or cluster_5287 or cluster_6166

4. 6-phosphofructo-2-kinase (r297), EC 2.7.1.105
   ATP + beta-D-fructofuranose 6-phosphate => ADP + D-fructose 2,6-bisphosphate  (cytoplasm)
   Genes: cluster_2804 or cluster_916

5. Fructose-2,6-bisphosphatase (r299), EC 3.1.3.46
   D-fructose 2,6-bisphosphate + H2O => beta-D-fructofuranose 6-phosphate + phosphate  (cytoplasm)
   Genes: cluster_143

6. D-mannonate oxidoreductase (r296), EC 1.1.1.67
   D-mannitol + NAD(+) <=> D-fructose + NADH  (cytoplasm)
   Genes: cluster_8201

7. Hexokinase (r290), EC 2.7.1.1
   ATP + D-fructose => ADP + beta-D-fructofuranose 6-phosphate  (cytoplasm)
   Genes: cluster_2990 or cluster_3368 or cluster_3971 or cluster_5714 or cluster_7071

8. Sorbitol dehydrogenase (r304), EC 1.1.1.14
   NAD(+) + D-sorbitol => D-fructose + NADH  (cytoplasm)
   Genes: cluster_1823 or cluster_5806

9. Mannitol-1-phosphatase (r289), EC 3.1.3.22
   H2O + D-mannitol 1-phosphate => D-mannitol + phosphate  (cytoplasm)

10. Phosphomannomutase (r300), EC 5.4.2.8
   D-mannose 1-phosphate <=> D-mannose 6-phosphate  (cytoplasm)
   Genes: cluster_9792

11. Mannose-1-phosphate guanylyltransferase (r301), EC 2.7.7.13
   GTP + D-mannose 1-phosphate => GDP-mannose + diphosphate  (cytoplasm)
   Genes: cluster_8828

12. GDP-mannose pyrophosphorylase (r302), EC 2.7.7.22
   GDP + D-mannose 1-phosphate <=> GDP-mannose + phosphate  (cytoplasm)
   Genes: cluster_1637

13. UDP-glucose glycoprotein glucosyltransferase (r303), EC 2.4.1.-
   GDP-mannose => GDP + mannans  (cytoplasm)
   Genes: cluster_767

14. UDP-glucose glycoprotein glucosyltransferase (r307), EC 2.4.1.-
   GDP-mannose => 1,4-beta-D-mannan + GDP  (cytoplasm)
   Genes: cluster_767

15. Endo-1,4-beta-mannosidase (r308), EC 3.2.1.78
   1,4-beta-D-mannan => D-mannose  (cytoplasm)
   Genes: cluster_6104

16. Hexokinase (r310), EC 2.7.1.1
   ATP + D-mannose => ADP + D-mannose 6-phosphate  (cytoplasm)
   Genes: cluster_2990 or cluster_3368 or cluster_3971 or cluster_5714 or cluster_7071